Organism: Striga asiatica. Proteins placed by automatic annotation (unreviewed entries).

Sub-pathway: sulfite from sulfate
Step 2 of 3: adenylyl-sulfate kinase (EC 2.7.1.25). Genes: STAS_04695 (A0A5A7P891), STAS_34908 (A0A5A7RJ10)
  adenosine 5'-phosphosulfate + ATP = 3'-phosphoadenylyl sulfate + ADP + H(+) [RHEA:24152]

Pathway: hydrogen sulfide biosynthesis (sulfur metabolism) in Striga asiatica.
